MapMan bin: minor CHO metabolism > callose
Species: Eucalyptus grandis
Database: MapMan bin assignment (MapMan 3, Phytozome 201)
Identifier: 3.6
Parent bin: minor CHO metabolism

Genes assigned to this bin (14):
EUGRSUZ_A01825, EUGRSUZ_A01994, EUGRSUZ_A02006, EUGRSUZ_B03640, EUGRSUZ_J00836, EUGRSUZ_K01027, EUGRSUZ_K01028, LOC104423498, LOC104440695, LOC104440743, LOC104441995, LOC104442067, LOC104456837, LOC120292815
